MapMan bin: Chromatin organisation > post-translational histone modification > histone lysine methylation > JmjC group histone demethylase activities > histone demethylase (PKDM11)
Species: Miscanthus sinensis
Database: MapMan bin assignment (PLAZA 5.0)
Identifier: 12.3.3.8.7
Parent bin: Chromatin organisation > post-translational histone modification > histone lysine methylation > JmjC group histone demethylase activities

Genes assigned to this bin (2):
- Misin05G166200
- Misin06G158400
